A KEGG organism pathway
Organism: Lactuca sativa (garden lettuce) (Eukaryotes > Plants > Eudicots > Daisy family)
Genes are placed on KEGG's reference pathway by orthology. The organism may not use every step.

[Reaction sequence 1]
Step 1: 1D-myo-Inositol 1,3,4-trisphosphate => 1D-myo-Inositol 1,3,4,6-tetrakisphosphate. ATP + 1D-myo-Inositol 1,3,4-trisphosphate <=> ADP + 1D-myo-Inositol 1,3,4,6-tetrakisphosphate (R03429, EC 2.7.1.159). Catalysed by inositol-1,3,4-trisphosphate 5/6-kinase / inositol-tetrakisphosphate 1-kinase: LOC111894708 (111894708), LOC111898297 (111898297), LOC111898382 (111898382), LOC111918111 (111918111), LOC111884189 (111884189); inositol-1,3,4-trisphosphate 5/6-kinase: ITPK4 (111914832).
Step 2: 1D-myo-Inositol 1,3,4,6-tetrakisphosphate => 1D-myo-Inositol 1,3,4,5,6-pentakisphosphate. ATP + 1D-myo-Inositol 1,3,4,6-tetrakisphosphate <=> ADP + 1D-myo-Inositol 1,3,4,5,6-pentakisphosphate (R03478, EC 2.7.1.140). Catalysed by inositol-polyphosphate multikinase: LOC111888349 (111888349), LOC111892213 (111892213).
Step 3: 1D-myo-Inositol 1,3,4,5,6-pentakisphosphate => Phytic acid. Phytic acid + ADP <=> 1D-myo-Inositol 1,3,4,5,6-pentakisphosphate + ATP (R05202, EC 2.7.1.158). Catalysed by inositol-pentakisphosphate 2-kinase: LOC111889643 (111889643), LOC111880408 (111880408).

[Reaction sequence 2 (genes listed for only part of it)]
Step 1: 1-Phosphatidyl-D-myo-inositol => 1-Phosphatidyl-1D-myo-inositol 4-phosphate. ATP + 1-Phosphatidyl-D-myo-inositol <=> ADP + 1-Phosphatidyl-1D-myo-inositol 4-phosphate (R03361, EC 2.7.1.67). Catalysed by phosphatidylinositol 4-kinase A: 111918227, 111920216; phosphatidylinositol 4-kinase B: LOC111890490 (111890490), LOC111897585 (111897585).
Step 2: 1-Phosphatidyl-1D-myo-inositol 4-phosphate => 1-Phosphatidyl-D-myo-inositol 4,5-bisphosphate. ATP + 1-Phosphatidyl-1D-myo-inositol 4-phosphate <=> ADP + 1-Phosphatidyl-D-myo-inositol 4,5-bisphosphate (R03469, EC 2.7.1.68). Catalysed by 1-phosphatidylinositol-4-phosphate 5-kinase: PIP5K9 (111894120), LOC111908817 (111908817), LOC111891747 (111891747), LOC111877979 (111877979), LOC111879391 (111879391), LOC111880711 (111880711), LOC111881061 (111881061), LOC111881063 (111881063), LOC111880132 (111880132), LOC111880136 (111880136).
Step 3: 1-Phosphatidyl-D-myo-inositol 4,5-bisphosphate => D-myo-Inositol 1,4,5-trisphosphate. 1-Phosphatidyl-D-myo-inositol 4,5-bisphosphate + H2O <=> D-myo-Inositol 1,4,5-trisphosphate + 1,2-Diacyl-sn-glycerol (R03435, EC 3.1.4.11). Catalysed by phosphatidylinositol phospholipase C, delta: LOC111893156 (111893156), LOC111893157 (111893157), LOC111893207 (111893207), LOC111896815 (111896815), LOC111919711 (111919711), LOC111919712 (111919712), LOC111912544 (111912544), LOC111901278 (111901278), LOC111901282 (111901282), LOC111887998 (111887998).
Step 4: D-myo-Inositol 1,4,5-trisphosphate => 1D-myo-Inositol 1,3,4,5-tetrakisphosphate. Reaction R03433. No gene is listed for this step.

[Further reactions]
  1D-myo-Inositol 1,3,4,5-tetrakisphosphate => 1D-myo-Inositol 1,3,4-trisphosphate. 1D-myo-Inositol 1,3,4,5-tetrakisphosphate + H2O <=> 1D-myo-Inositol 1,3,4-trisphosphate + Orthophosphate (R03430, EC 3.1.3.56). Catalysed by type I inositol polyphosphate 5-phosphatase IP5P1/2: IP5PII (111907353).
  1D-myo-Inositol 1,3,4-trisphosphate => D-myo-Inositol 3,4-bisphosphate. 1D-myo-Inositol 1,3,4-trisphosphate + H2O <=> D-myo-Inositol 3,4-bisphosphate + Orthophosphate (R03427, EC 3.1.3.57). Catalysed by 3'(2'), 5'-bisphosphate nucleotidase / inositol polyphosphate 1-phosphatase: SAL1 (111882493).
  1D-myo-Inositol 3-phosphate => myo-Inositol. 1D-myo-Inositol 3-phosphate + H2O <=> myo-Inositol + Orthophosphate (R01187, EC 3.1.3.25). Catalysed by myo-inositol-1(or 4)-monophosphatase: IMPL1 (111902899); inositol-phosphate phosphatase / L-galactose 1-phosphate phosphatase: VTC4 (111875888); inositol-phosphate phosphatase / L-galactose 1-phosphate phosphatase / histidinol-phosphatase: IMPL2 (111918256).
  1-Phosphatidyl-D-myo-inositol => Inositol 1-phosphate. 1-Phosphatidyl-D-myo-inositol + H2O <=> Inositol 1-phosphate + 1,2-Diacyl-sn-glycerol (R03332, EC 3.1.4.11, 3.1.4.3). Catalysed by phospholipase C: NPC6 (111895342), LOC111879988 (111879988), LOC111879994 (111879994), NPC1 (111880064); phosphatidylinositol phospholipase C, delta: LOC111893156, LOC111893157, LOC111893207, LOC111896815, LOC111919711, LOC111919712, LOC111912544, LOC111901278, LOC111901282, LOC111887998.
  Inositol 1-phosphate => myo-Inositol. Inositol 1-phosphate + H2O <=> myo-Inositol + Orthophosphate (R01185, EC 3.1.3.25). Catalysed by myo-inositol-1(or 4)-monophosphatase: IMPL1; inositol-phosphate phosphatase / L-galactose 1-phosphate phosphatase: VTC4; inositol-phosphate phosphatase / L-galactose 1-phosphate phosphatase / histidinol-phosphatase: IMPL2.
  3-Oxopropanoate => Acetyl-CoA. 3-Oxopropanoate + CoA + NAD+ <=> Acetyl-CoA + CO2 + NADH + H+ (R00705, EC 1.2.1.18, 1.2.1.27). Catalysed by malonate-semialdehyde dehydrogenase (acetylating) / methylmalonate-semialdehyde dehydrogenase: 111913277, ALDH6B2 (111911479).
  3-Oxopropanoate => Acetyl-CoA. 3-Oxopropanoate + CoA + NADP+ <=> Acetyl-CoA + CO2 + NADPH + H+ (R00706, EC 1.2.1.18). Catalysed by malonate-semialdehyde dehydrogenase (acetylating) / methylmalonate-semialdehyde dehydrogenase: 111913277, ALDH6B2.
  Glycerone phosphate => D-Glyceraldehyde 3-phosphate. D-Glyceraldehyde 3-phosphate <=> Glycerone phosphate (R01015, EC 5.3.1.1). Catalysed by triosephosphate isomerase (TIM): LOC111889525 (111889525), LOC111895820 (111895820), LOC111899578 (111899578), LOC111914237 (111914237), 111921778, LOC111905421 (111905421), LOC111877527 (111877527), 111875957, LOC111878528 (111878528), TIM (111879203), 111884895, 111887175, LOC128127193 (128127193), 128133607.
  myo-Inositol => D-Glucuronate. myo-Inositol + Oxygen <=> D-Glucuronate + H2O (R01184, EC 1.13.99.1). Catalysed by inositol oxygenase: 111918379, 111904660.
  myo-Inositol => 1-Phosphatidyl-D-myo-inositol. CDP-diacylglycerol + myo-Inositol <=> CMP + 1-Phosphatidyl-D-myo-inositol (R01802, EC 2.7.8.11). Catalysed by CDP-diacylglycerol--inositol 3-phosphatidyltransferase: LOC111891812 (111891812), LOC111899541 (111899541).
  1-Phosphatidyl-D-myo-inositol => 1-Phosphatidyl-1D-myo-inositol 3-phosphate. ATP + 1-Phosphatidyl-D-myo-inositol <=> ADP + 1-Phosphatidyl-1D-myo-inositol 3-phosphate (R03362, EC 2.7.1.137). Catalysed by phosphatidylinositol 3-kinase: VPS34 (111906428).
  1-Phosphatidyl-1D-myo-inositol 3-phosphate => 1-Phosphatidyl-D-myo-inositol. 1-Phosphatidyl-1D-myo-inositol 3-phosphate + H2O <=> 1-Phosphatidyl-D-myo-inositol + Orthophosphate (R03363, EC 3.1.3.67). Catalysed by phosphatidylinositol-3,4,5-trisphosphate 3-phosphatase and dual-specificity protein phosphatase PTEN: LOC111911617 (111911617), LOC111903174 (111903174), LOC111880209 (111880209), LOC111878709 (111878709).
  Phosphatidylinositol-3,4,5-trisphosphate => 1-Phosphatidyl-D-myo-inositol 4,5-bisphosphate. Phosphatidylinositol-3,4,5-trisphosphate + H2O <=> 1-Phosphatidyl-D-myo-inositol 4,5-bisphosphate + Orthophosphate (R04513, EC 3.1.3.67). Catalysed by phosphatidylinositol-3,4,5-trisphosphate 3-phosphatase and dual-specificity protein phosphatase PTEN: LOC111911617, LOC111903174, LOC111880209, LOC111878709.
  1-Phosphatidyl-1D-myo-inositol 3-phosphate => 1-Phosphatidyl-1D-myo-inositol 3,5-bisphosphate. ATP + 1-Phosphatidyl-1D-myo-inositol 3-phosphate <=> ADP + 1-Phosphatidyl-1D-myo-inositol 3,5-bisphosphate (R05802, EC 2.7.1.150). Catalysed by 1-phosphatidylinositol-3-phosphate 5-kinase: 111891677, 111895847, 111921164, 111909829, 111916757, 111882034, 111882599.
  1-Phosphatidyl-1D-myo-inositol 3,5-bisphosphate => 1-Phosphatidyl-1D-myo-inositol 5-phosphate. 1-Phosphatidyl-1D-myo-inositol 3,5-bisphosphate + H2O <=> 1-Phosphatidyl-1D-myo-inositol 5-phosphate + Orthophosphate (R10928, EC 3.1.3.95). Catalysed by myotubularin-related protein 1/2: LOC111911120 (111911120), MTM2 (111921748).
  1-Phosphatidyl-1D-myo-inositol 3,5-bisphosphate => 1-Phosphatidyl-1D-myo-inositol 3-phosphate. 1-Phosphatidyl-1D-myo-inositol 3,5-bisphosphate + H2O <=> 1-Phosphatidyl-1D-myo-inositol 3-phosphate + Orthophosphate (R12124, EC 3.1.3.-). Catalysed by phosphatidylinositol 3,5-bisphosphate 5-phosphatase: LOC111910364 (111910364), LOC111905100 (111905100), ATSAC1 (111916779), LOC111882475 (111882475).
  1-Phosphatidyl-1D-myo-inositol 4-phosphate => 1-Phosphatidyl-D-myo-inositol. 1-Phosphatidyl-1D-myo-inositol 4-phosphate + H2O <=> 1-Phosphatidyl-D-myo-inositol + Orthophosphate (R11680, EC 3.1.3.-). Catalysed by phosphatidylinositol 4-phosphatase: LOC111918852 (111918852), LOC111919004 (111919004), LOC111911057 (111911057), SAC8 (111882712).
  myo-Inositol => 1D-myo-Inositol 3-phosphate. ATP + myo-Inositol <=> ADP + 1D-myo-Inositol 3-phosphate (R07279, EC 2.7.1.64). Catalysed by 1D-myo-inositol 3-kinase: MIK (111917994).
  D-myo-Inositol 1,4,5-trisphosphate => 1D-myo-Inositol 1,4-bisphosphate. D-myo-Inositol 1,4,5-trisphosphate + H2O <=> 1D-myo-Inositol 1,4-bisphosphate + Orthophosphate (R03394, EC 3.1.3.56). Catalysed by type I inositol polyphosphate 5-phosphatase IP5P1/2: IP5PII.
  1D-myo-Inositol 1,4-bisphosphate => myo-Inositol 4-phosphate. 1D-myo-Inositol 1,4-bisphosphate + H2O <=> myo-Inositol 4-phosphate + Orthophosphate (R03393, EC 3.1.3.57). Catalysed by 3'(2'), 5'-bisphosphate nucleotidase / inositol polyphosphate 1-phosphatase: SAL1.
  myo-Inositol 4-phosphate => myo-Inositol. myo-Inositol 4-phosphate + H2O <=> myo-Inositol + Orthophosphate (R01186, EC 3.1.3.25). Catalysed by myo-inositol-1(or 4)-monophosphatase: IMPL1; inositol-phosphate phosphatase / L-galactose 1-phosphate phosphatase: VTC4; inositol-phosphate phosphatase / L-galactose 1-phosphate phosphatase / histidinol-phosphatase: IMPL2.
  D-myo-Inositol 1,4,5-trisphosphate => 1D-myo-Inositol 1,4,5,6-tetrakisphosphate. ATP + D-myo-Inositol 1,4,5-trisphosphate <=> ADP + 1D-myo-Inositol 1,4,5,6-tetrakisphosphate (R05800, EC 2.7.1.151). Catalysed by inositol-polyphosphate multikinase: LOC111888349, LOC111892213.
  1D-myo-Inositol 1,4,5,6-tetrakisphosphate => 1D-myo-Inositol 1,3,4,5,6-pentakisphosphate. ATP + 1D-myo-Inositol 1,4,5,6-tetrakisphosphate <=> ADP + 1D-myo-Inositol 1,3,4,5,6-pentakisphosphate (R05801, EC 2.7.1.151). Catalysed by inositol-polyphosphate multikinase: LOC111888349, LOC111892213.
  1D-myo-Inositol 1,3,4,5-tetrakisphosphate => D-myo-Inositol 1,4,5-trisphosphate. 1D-myo-Inositol 1,3,4,5-tetrakisphosphate + H2O <=> D-myo-Inositol 1,4,5-trisphosphate + Orthophosphate (R03434, EC 3.1.3.62). Catalysed by multiple inositol-polyphosphate phosphatase / 2,3-bisphosphoglycerate 3-phosphatase: LOC111896846 (111896846), LOC111878897 (111878897).
  1D-myo-Inositol 1,3,4-trisphosphate => 1D-myo-Inositol 1,3,4,5-tetrakisphosphate. ATP + 1D-myo-Inositol 1,3,4-trisphosphate <=> ADP + 1D-myo-Inositol 1,3,4,5-tetrakisphosphate (R03428, EC 2.7.1.159). Catalysed by inositol-1,3,4-trisphosphate 5/6-kinase / inositol-tetrakisphosphate 1-kinase: LOC111894708, LOC111898297, LOC111898382, LOC111918111, LOC111884189; inositol-1,3,4-trisphosphate 5/6-kinase: ITPK4.
  1D-myo-Inositol 3,4,5,6-tetrakisphosphate <=> 1D-myo-Inositol 1,3,4,5,6-pentakisphosphate. ATP + 1D-myo-Inositol 3,4,5,6-tetrakisphosphate <=> ADP + 1D-myo-Inositol 1,3,4,5,6-pentakisphosphate (R03479, EC 2.7.1.134). Catalysed by inositol-1,3,4-trisphosphate 5/6-kinase / inositol-tetrakisphosphate 1-kinase: LOC111894708, LOC111898297, LOC111898382, LOC111918111, LOC111884189.
  D-Glucose 6-phosphate <=> 1D-myo-Inositol 3-phosphate (R07324, EC 5.5.1.4). Catalysed by myo-inositol-1-phosphate synthase: LOC111915538 (111915538).

The pathway described above: Inositol phosphate metabolism - Lactuca sativa (garden lettuce)
KEGG pathway lsv00562
Class: Metabolism > Carbohydrate metabolism

[Modules complete in this genome]
  Inositol phosphate metabolism, Ins(1,3,4)P3 => phytate (M00132)
  UDP-GlcA biosynthesis, myo-inositol => GlcA => UDP-GlcA (M00994)
